Thiamine metabolism in Megasphaera micronuciformis F0359
Subsystem of AGORA2 Megasphaera micronuciformis F0359, a genome-scale metabolic model of Megasphaera micronuciformis F0359, version 2.01. It holds 8 reactions and 11 genes.
Reactions are grouped by the subsystem they have in other AGORA2 strains.

reaction | equation | compartment | EC | gene rule | PMID
4-amino-5-hydroxymethyl-2-methylpyrimidine synthetase | 5-amino-1-(5-phospho-D-ribosyl)imidazole + Water -> 4-Amino-5-hydroxymethyl-2-methylpyrimidine + glycolaldehyde + 0.5 O2 + hydrogenphosphate | cytoplasm | - | HMPREF9429_RS06650 | -
hydroxymethylpyrimidine kinase (ATP) | 4-Amino-5-hydroxymethyl-2-methylpyrimidine + ATP -> 4-Amino-2-methyl-5-phosphomethylpyrimidine + ADP + proton | cytoplasm | 2.7.1.49 | HMPREF9429_RS02245 | -
phosphomethylpyrimidine kinase | 4-Amino-2-methyl-5-phosphomethylpyrimidine + ATP -> 2-Methyl-4-amino-5-hydroxymethylpyrimidine diphosphate + ADP | cytoplasm | 2.7.4.7 | HMPREF9429_RS02245 | -
thiamine-phosphate diphosphorylase | 2-Methyl-4-amino-5-hydroxymethylpyrimidine diphosphate + 4-Methyl-5-(2-phosphoethyl)-thiazole + proton -> Diphosphate + Thiamin monophosphate | cytoplasm | 2.5.1.3 | HMPREF9429_RS05945 | -
thiamine-phosphate kinase | ATP + Thiamin monophosphate -> ADP + Thiamine diphosphate | cytoplasm | 2.7.4.16 | HMPREF9429_RS02735 | -
4-amino-2-methyl-5-phosphomethylpyrimidine synthetase | 5-amino-1-(5-phospho-D-ribosyl)imidazole + Water + Nicotinamide adenine dinucleotide -> 4-Amino-2-methyl-5-phosphomethylpyrimidine + 2 Formate + 3 proton + Nicotinamide adenine dinucleotide - reduced | cytoplasm | - | - | -
hydroxyethylthiazole kinase | 4-Methyl-5-(2-hydroxyethyl)-thiazole + ATP -> 4-Methyl-5-(2-phosphoethyl)-thiazole + ADP + proton | cytoplasm | 2.7.1.50 | HMPREF9429_RS04135 or HMPREF9429_RS06095 | -
thiazole phosphate synthesis | ATP + L-cysteine + 1-deoxy-D-xylulose 5-phosphate + L-tyrosine -> 4-Hydroxy-benzyl alcohol + 4-Methyl-5-(2-phosphoethyl)-thiazole + L-alanine + AMP + Carbon dioxide + Water + proton + Diphosphate | cytoplasm | - | HMPREF9429_RS03795 and HMPREF9429_RS03785 and (HMPREF9429_RS02075 or HMPREF9429_RS02105 or HMPREF9429_RS03315) and unknown genes | -

Genes: HMPREF9429_RS06650, HMPREF9429_RS04135, HMPREF9429_RS06095, HMPREF9429_RS02245, HMPREF9429_RS03795, HMPREF9429_RS03785, HMPREF9429_RS02075, HMPREF9429_RS02105, HMPREF9429_RS03315, HMPREF9429_RS02735, HMPREF9429_RS05945